Organism: Solihabitans fulvus. Proteins placed by automatic annotation (unreviewed entries).

Sub-pathway: (S)-dihydroorotate from bicarbonate
Step 1 of 3: carbamoyl-phosphate synthase (glutamine-hydrolyzing) (EC 6.3.5.5); glutaminase (EC 3.5.1.2). Genes: carA (F0L68_04975, A0A5B2XPN1)
  hydrogencarbonate + L-glutamine + 2 ATP + H2O = carbamoyl phosphate + L-glutamate + 2 ADP + phosphate + 2 H(+) [RHEA:18633]
  L-glutamine + H2O = L-glutamate + NH4(+) [RHEA:15889]
Step 1 of 3: carbamoyl-phosphate synthase (glutamine-hydrolyzing) (EC 6.3.5.5); carbamoyl-phosphate synthase (ammonia) (EC 6.3.4.16). Genes: carB (F0L68_04980, A0A5B2XN85)
  hydrogencarbonate + L-glutamine + 2 ATP + H2O = carbamoyl phosphate + L-glutamate + 2 ADP + phosphate + 2 H(+) [RHEA:18633]
  hydrogencarbonate + NH4(+) + 2 ATP = carbamoyl phosphate + 2 ADP + phosphate + 2 H(+) [RHEA:18029]
Step 2 of 3: aspartate carbamoyltransferase (EC 2.1.3.2). Genes: pyrB (F0L68_04960, A0A5B2XQI5)
  carbamoyl phosphate + L-aspartate = N-carbamoyl-L-aspartate + phosphate + H(+) [RHEA:20013]
Step 3 of 3: dihydroorotase (EC 3.5.2.3). Genes: pyrC (F0L68_04965, A0A5B2XPM2)
  (S)-dihydroorotate + H2O = N-carbamoyl-L-aspartate + H(+) [RHEA:24296]

Sub-pathway: orotate from (S)-dihydroorotate (quinone route)
Step 1 of 1: dihydroorotate dehydrogenase (quinone) (EC 1.3.5.2). Genes: pyrD (F0L68_22565, A0A5B2X5X9)
  (S)-dihydroorotate + a quinone = orotate + a quinol [RHEA:30187]

Sub-pathway: UMP from orotate
Step 1 of 2: orotate phosphoribosyltransferase (EC 2.4.2.10). Genes: pyrE (F0L68_39955, A0A5B2WD77)
  orotidine 5'-phosphate + diphosphate = orotate + 5-phospho-alpha-D-ribose 1-diphosphate [RHEA:10380]
Step 2 of 2: orotidine-5'-phosphate decarboxylase (EC 4.1.1.23). Genes: pyrF (F0L68_04985, A0A5B2XR73)
  orotidine 5'-phosphate + H(+) = UMP + CO2 [RHEA:11596]

Pathway: UMP biosynthesis via de novo pathway (pyrimidine metabolism) in Solihabitans fulvus.
